Organism: Psychrobacter fozii. Proteins placed by automatic annotation (unreviewed entries).

Member: cytochrome-c oxidase (EC 7.1.1.9). Genes: DFP82_103148 (A0A2V4V0W9)
  4 Fe(II)-[cytochrome c] + O2 + 8 H(+)(in) = 4 Fe(III)-[cytochrome c] + 2 H2O + 4 H(+)(out) [RHEA:11436]
Other members. Genes: DFP82_103145 (A0A2V4ULA3)

Pathway: oxidative phosphorylation (energy metabolism) in Psychrobacter fozii.
